One subsystem of EMBL GEMs Thermobifida cellulosilytica TB100, a genome-scale metabolic model of Thermobifida cellulosilytica TB100: 57 reactions and 45 genes.
The model file names no subsystems; reactions are grouped by the subsystem or pathway that their identifiers have in BiGG, VMH, KEGG or MetaCyc, so a group may be only a fragment of its pathway.

reaction | equation | compartment | EC | gene rule | PMID
2 Phosphoglycolate transport inout via proton symport | H+ [extracellular space] + 2-Phosphoglycolate [extracellular space] <-> 2-Phosphoglycolate [cytosol] + H+ [cytosol] | several | - | - | -
5 Methylthio D ribose transport inout via proton symport | 5-Methylthio-D-ribose [extracellular space] + H+ [extracellular space] <-> 5-Methylthio-D-ribose [cytosol] + H+ [cytosol] | several | - | - | -
L arabinitol transport via passive diffusion | L Arabinitol [extracellular space] <-> L Arabinitol [cytosol] | several | - | - | -
AMP transport inout via proton symport | AMP [extracellular space] + H+ [extracellular space] <-> AMP [cytosol] + H+ [cytosol] | several | - | - | -
L-arabinose transport via proton symport | L-Arabinose [extracellular space] + H+ [extracellular space] <-> L-Arabinose [cytosol] + H+ [cytosol] | several | - | WP_083948250.1 | -
Butanesulfonate transport via ABC system | ATP [cytosol] + H2O [cytosol] + Butanesulfonate [extracellular space] -> ADP [cytosol] + H+ [cytosol] + Phosphate [cytosol] + Butanesulfonate [cytosol] | several | - | - | -
Calcium efflux  via ABC system | ATP [cytosol] + Calcium [cytosol] + H2O [cytosol] -> ADP [cytosol] + H+ [cytosol] + Phosphate [cytosol] + Calcium [extracellular space] | several | 3.6.3, 3.6.3.8 | WP_068758615.1 | -
Cadminum transport out via antiport | Cadmium [cytosol] + H+ [extracellular space] + Potassium [extracellular space] -> H+ [cytosol] + Potassium [cytosol] + Cadmium [extracellular space] | several | - | WP_068758245.1 | -
Oligo-cellulose (6) transport via ABC system | ATP [cytosol] + H2O [cytosol] + Cellulose (n=6 repeating units) [extracellular space] -> ADP [cytosol] + H+ [cytosol] + Phosphate [cytosol] + Cellulose (n=6 repeating units) [cytosol] | several | - | WP_068752943.1 and WP_068752944.1 and WP_068752945.1 and WP_068752946.1 and WP_068752947.1 | -
Oligo-cellulose transport via ABC system | ATP [cytosol] + H2O [cytosol] + Cellulose (n=4 repeating units) [extracellular space] -> ADP [cytosol] + H+ [cytosol] + Phosphate [cytosol] + Cellulose (n=4 repeating units) [cytosol] | several | - | WP_068752943.1 and WP_068752944.1 and WP_068752945.1 and WP_068752946.1 and WP_068752947.1 | -
Cellobiose transport via ATP transporter | ATP [cytosol] + H2O [cytosol] + Cellobiose [extracellular space] -> ADP [cytosol] + H+ [cytosol] + Phosphate [cytosol] + Cellobiose [cytosol] | several | - | WP_068752943.1 and WP_068752944.1 and WP_068752945.1 and WP_068752946.1 and WP_068752947.1 | -
Citrate transport in via Ni complex | Citrate [extracellular space] + H+ [extracellular space] + Nickel [extracellular space] -> Citrate [cytosol] + H+ [cytosol] + Nickel [cytosol] | several | - | - | -
Cobalt (Co+2) transport via diffusion (extracellular to cytoplasm) | Co2+ [cytosol] <-> Co2+ [extracellular space] | several | - | WP_068758113.1 | -
Diacetyl transport out via proton antiport | H+ [extracellular space] + Diacetyl [cytosol] -> H+ [cytosol] + Diacetyl [extracellular space] | several | - | - | -
D-alanine transport via proton symport | D-Alanine [extracellular space] + H+ [extracellular space] <-> D-Alanine [cytosol] + H+ [cytosol] | several | - | WP_068758213.1 | -
Dipeptide transport via ABC system  cgly | ATP [cytosol] + H2O [cytosol] + Cys-Gly [extracellular space] -> ADP [cytosol] + Cys-Gly [cytosol] + H+ [cytosol] + Phosphate [cytosol] | several | - | WP_068755421.1 and WP_068755425.1 and WP_068755426.1 and WP_083947835.1 | -
D-serine transport via proton symport | H+ [extracellular space] + D-Serine [extracellular space] <-> H+ [cytosol] + D-Serine [cytosol] | several | - | WP_068758213.1 | -
Ethanesulfonate transport via ABC system | ATP [cytosol] + H2O [cytosol] + Ethanesulfonate [extracellular space] -> ADP [cytosol] + H+ [cytosol] + Phosphate [cytosol] + Ethanesulfonate [cytosol] | several | - | - | -
D-fructose transport in via proton symport (periplasm) | D-Fructose [periplasm] + H+ [periplasm] -> D-Fructose [cytosol] + H+ [cytosol] | several | - | WP_068755305.1 | -
D-galacturonate transport via proton symport, reversible | D-Galacturonate [extracellular space] + H+ [extracellular space] <-> D-Galacturonate [cytosol] + H+ [cytosol] | several | - | WP_068755756.1 or WP_068756229.1 | -
D-glucuronate transport via proton symport, reversible | D-Glucuronate [extracellular space] + H+ [extracellular space] <-> D-Glucuronate [cytosol] + H+ [cytosol] | several | - | WP_068755756.1 or WP_068756229.1 | -
L-glutamine transport via ABC system | ATP [cytosol] + H2O [cytosol] + L-Glutamine [extracellular space] -> ADP [cytosol] + L-Glutamine [cytosol] + H+ [cytosol] + Phosphate [cytosol] | several | 3.6.3.21 | WP_068753039.1 and WP_068753040.1 and WP_068753041.1 and WP_068753042.1 | -
L-glutamate transport via ABC system | ATP [cytosol] + H2O [cytosol] + L-Glutamate [extracellular space] -> ADP [cytosol] + L-Glutamate [cytosol] + H+ [cytosol] + Phosphate [cytosol] | several | 3.6.3.21 | WP_068753039.1 and WP_068753600.1 | -
Glycine betaine transport via ABC system | ATP [cytosol] + H2O [cytosol] + Glycine betaine [extracellular space] -> ADP [cytosol] + Glycine betaine [cytosol] + H+ [cytosol] + Phosphate [cytosol] | several | - | WP_068756183.1 and WP_068756185.1 and WP_068756865.1 | -
Glycine betaine transport via proton symport, reversible | Glycine betaine [extracellular space] + H+ [extracellular space] <-> Glycine betaine [cytosol] + H+ [cytosol] | several | - | WP_068753793.1 or WP_083948000.1 | -
Glycogen transport in | Glycogen [extracellular space] -> Glycogen [cytosol] | several | - | - | -
H2CO3TP | Carbonic acid [extracellular space] <-> Carbonic acid [cytosol] | several | - | - | -
Hexadecanoate transport via proton symport | H+ [periplasm] + Hexadecanoate (n-C16:0) [periplasm] -> H+ [cytosol] + Hexadecanoate (n-C16:0) [cytosol] | several | - | WP_068758288.1 | -
Hexanesulfonate transport via ABC system | ATP [cytosol] + H2O [cytosol] + Hexanesulfonate [extracellular space] -> ADP [cytosol] + H+ [cytosol] + Phosphate [cytosol] + Hexanesulfonate [cytosol] | several | - | - | -
Indoleacetaldehyde transport  extracellular | Indole 3 acetaldehyde [cytosol] <-> Indole 3 acetaldehyde [extracellular space] | several | - | - | -
Isethionate transport via ABC system | ATP [cytosol] + H2O [cytosol] + Isethionate [extracellular space] -> ADP [cytosol] + H+ [cytosol] + Phosphate [cytosol] + Isethionate [cytosol] | several | - | - | -
MALTHPabc | ATP [cytosol] + H2O [cytosol] + Maltoheptaose [extracellular space] -> ADP [cytosol] + H+ [cytosol] + Maltoheptaose [cytosol] + Phosphate [cytosol] | several | - | - | -
Mannobiose transport via ABC transporter | ATP [cytosol] + H2O [cytosol] + Mannobiose (beta-1,4) [extracellular space] -> ADP [cytosol] + H+ [cytosol] + Phosphate [cytosol] + Mannobiose (beta-1,4) [cytosol] | several | - | WP_068752943.1 and WP_068752944.1 and WP_068752945.1 and WP_068752946.1 and WP_068752947.1 | -
Mannotriose transport via ABC transporter | ATP [cytosol] + H2O [cytosol] + Mannotriose (beta-1,4) [extracellular space] -> ADP [cytosol] + H+ [cytosol] + Phosphate [cytosol] + Mannotriose (beta-1,4) [cytosol] | several | - | WP_068752943.1 and WP_068752944.1 and WP_068752945.1 and WP_068752946.1 and WP_068752947.1 | -
Mannotetraose transport via ABC transporter | ATP [cytosol] + H2O [cytosol] + Mannotetraose [extracellular space] -> ADP [cytosol] + H+ [cytosol] + Phosphate [cytosol] + Mannotetraose [cytosol] | several | - | WP_068752943.1 and WP_068752944.1 and WP_068752945.1 and WP_068752946.1 and WP_068752947.1 | -
Magnesium transport in/out via permease (no H+) | Magnesium [extracellular space] -> Magnesium [cytosol] | several | - | WP_068758044.1 or WP_068758113.1 | -
Manganese transport via ABC system | ATP [cytosol] + H2O [cytosol] + Mn2+ [extracellular space] -> ADP [cytosol] + H+ [cytosol] + Mn2+ [cytosol] + Phosphate [cytosol] | several | 3.6.3.35 | WP_068753000.1 and WP_068753001.1 | -
Sodium proton antiporter (H:NA is 2) | Sodium [cytosol] + 2 H+ [extracellular space] -> 2 H+ [cytosol] + Sodium [extracellular space] | several | - | WP_068758246.1 | -
O-antigen unit (O5) translocase | H+ [periplasm] + Undecaprenyl diphosphate galactose-rhamnose-mannose-abequose-acetyl [cytosol] -> H+ [cytosol] + Undecaprenyl diphosphate galactose-rhamnose-mannose-abequose-acetyl [periplasm] | several | - | - | -
O-antigen unit (O5) translocase | Undecaprenyl diphosphate galactose-rhamnose-mannose-abequose-acetyl [periplasm] -> Undecaprenyl diphosphate galactose-rhamnose-mannose-abequose-acetyl [extracellular space] | several | - | - | -
Ornithine transport in via proton symport | H+ [extracellular space] + L Ornithine [extracellular space] -> H+ [cytosol] + L Ornithine [cytosol] | several | - | - | -
PACt2r | H+ [extracellular space] + Phenylacetic acid [extracellular space] <-> H+ [cytosol] + Phenylacetic acid [cytosol] | several | - | - | -
Phosphate transport via ABC system | ATP [cytosol] + H2O [cytosol] + Phosphate [extracellular space] -> ADP [cytosol] + H+ [cytosol] + 2 Phosphate [cytosol] | several | 3.6.3.27 | WP_068756533.1 | -
L-proline transport via ABC system | ATP [cytosol] + H2O [cytosol] + L-Proline [extracellular space] -> ADP [cytosol] + H+ [cytosol] + Phosphate [cytosol] + L-Proline [cytosol] | several | - | WP_068756183.1 and WP_068756185.1 and WP_068756865.1 | -
Riboflavin transport in via proton symport | H+ [extracellular space] + Riboflavin [extracellular space] -> H+ [cytosol] + Riboflavin [cytosol] | several | - | - | -
L-serine transport via ABC system (periplasm) | ATP [cytosol] + H2O [cytosol] + L-Serine [periplasm] -> ADP [cytosol] + H+ [cytosol] + Phosphate [cytosol] + L-Serine [cytosol] | several | - | WP_068757244.1 and WP_068757247.1 and WP_068757249.1 and WP_068757610.1 and WP_068757615.1 | -
Sulfate transport in via proton symport | H+ [extracellular space] + Sulfate [extracellular space] -> H+ [cytosol] + Sulfate [cytosol] | several | - | WP_083947964.1 | -
Succinate efflux via proton symport | H+ [cytosol] + Succinate [cytosol] -> H+ [extracellular space] + Succinate [extracellular space] | several | - | - | -
Sulfoacetate transport via ABC system | ATP [cytosol] + H2O [cytosol] + Sulfoacetate [extracellular space] -> ADP [cytosol] + H+ [cytosol] + Phosphate [cytosol] + Sulfoacetate [cytosol] | several | - | - | -
L threonine reversible transport via proton symport | H+ [extracellular space] + L-Threonine [extracellular space] <-> H+ [cytosol] + L-Threonine [cytosol] | several | - | WP_068757624.1 | -
Trehalose transport via PEP:Pyr PTS | Phosphoenolpyruvate [cytosol] + Trehalose [extracellular space] -> Pyruvate [cytosol] + Alpha,alpha'-Trehalose 6-phosphate [cytosol] | several | 2.7.1.69 | - | -
Uracil transport in via proton symport | H+ [extracellular space] + Uracil [extracellular space] -> H+ [cytosol] + Uracil [cytosol] | several | - | WP_068755671.1 | -
Xylotriose ABC transport | ATP [cytosol] + H2O [cytosol] + Xylotriose [extracellular space] -> ADP [cytosol] + H+ [cytosol] + Phosphate [cytosol] + Xylotriose [cytosol] | several | - | - | -
Copper transport via ABC system | ATP [cytosol] + H2O [cytosol] + Cu2+ [extracellular space] -> ADP [cytosol] + Cu2+ [cytosol] + H+ [cytosol] + Phosphate [cytosol] | several | 3.6.3.4 | WP_068756340.1 | -
Copper export via ATPase | ATP [cytosol] + Cu2+ [cytosol] + H2O [cytosol] -> ADP [cytosol] + H+ [cytosol] + Phosphate [cytosol] + Cu2+ [extracellular space] | several | 3.6.3.4 | WP_068754322.1 or WP_068756340.1 | -
Zinc transport out via antiport | Zinc [cytosol] + H+ [extracellular space] + Potassium [extracellular space] -> H+ [cytosol] + Potassium [cytosol] + Zinc [extracellular space] | several | - | WP_068758245.1 | -
Zinc transport via ABC system | ATP [cytosol] + H2O [cytosol] + Zinc [extracellular space] -> ADP [cytosol] + H+ [cytosol] + Phosphate [cytosol] + Zinc [cytosol] | several | 3.6.3.5 | (WP_068753000.1 and WP_068753001.1) or (WP_068753001.1 and WP_068753443.1 and WP_068758249.1) | -

Genes: WP_083948250.1, WP_068758615.1, WP_068758245.1, WP_068752943.1, WP_068752944.1, WP_068752945.1, WP_068752946.1, WP_068752947.1, WP_068758113.1, WP_068756340.1, WP_068754322.1, WP_068758213.1, WP_068755421.1, WP_068755425.1, WP_068755426.1, WP_083947835.1, WP_068755305.1, WP_068755756.1, WP_068756229.1, WP_068753039.1, WP_068753040.1, WP_068753041.1, WP_068753042.1, WP_068753600.1, WP_068756183.1, WP_068756185.1, WP_068756865.1, WP_068753793.1, WP_083948000.1, WP_068758288.1, WP_068758044.1, WP_068753000.1, WP_068753001.1, WP_068758246.1, WP_068756533.1, WP_068757244.1, WP_068757247.1, WP_068757249.1, WP_068757610.1, WP_068757615.1, WP_083947964.1, WP_068757624.1, WP_068755671.1, WP_068753443.1, WP_068758249.1

Subsystem: Transport